Pathway: Chloroalkane and chloroalkene degradation - Xanthomonas hawaiiensis
KEGG pathway xha00625
Organism: Xanthomonas hawaiiensis (Prokaryotes > Bacteria > other Gammaproteobacteria > Xanthomonas)
Genes are placed on KEGG's reference pathway by orthology. The organism may not use every step.
Only part of this genome's gene assignments is listed here.
Class: Metabolism > Xenobiotics biodegradation and metabolism

Reactions
* trans-3-Chloro-2-propene-1-ol => trans-3-Chloroallyl aldehyde. trans-3-Chloro-2-propene-1-ol + NAD+ <=> trans-3-Chloroallyl aldehyde + NADH + H+ (R05233, EC 1.1.1.1). Catalysed by alcohol dehydrogenase, propanol-preferring: adhP (PG878_00135).
* cis-3-Chloro-2-propene-1-ol => cis-3-Chloroallyl aldehyde. cis-3-Chloro-2-propene-1-ol + NAD+ <=> cis-3-Chloroallyl aldehyde + NADH + H+ (R05234, EC 1.1.1.1). Catalysed by alcohol dehydrogenase, propanol-preferring: adhP.
